Glycosylphosphatidylinositol-anchor biosynthesis in Methanosarcina horonobensis HB-1 = JCM 15518

Class: Glycolipid biosynthesis. Proteins placed by automatic annotation (unreviewed entries).

Other members. Genes: MSHOH_2205 (A0A0E3SGK5)
